Organism: Gloeobacter violaceus PCC 7421. Proteins placed by automatic annotation (unreviewed entries).

Sub-pathway: NAD(+) from deamido-NAD(+) (L-Gln route)
Step 1 of 1: NAD(+) synthase (glutamine-hydrolyzing) (EC 6.3.5.1). Genes: nadE (glr2587, Q7NHF0)
  deamido-NAD(+) + L-glutamine + ATP + H2O = L-glutamate + AMP + diphosphate + NAD(+) + H(+) [RHEA:24384]

Sub-pathway: iminoaspartate from L-aspartate (oxidase route)
Step 1 of 1: L-aspartate oxidase (EC 1.4.3.16). Genes: nadB (Q7NMC0)
  L-aspartate + O2 = iminosuccinate + H2O2 [RHEA:25876]

Sub-pathway: quinolinate from iminoaspartate
Step 1 of 1: quinolinate synthase (EC 2.5.1.72). Genes: nadA (Q7NP65)
  iminosuccinate + dihydroxyacetone phosphate = quinolinate + phosphate + 2 H2O + H(+) [RHEA:25888]

Sub-pathway: nicotinate D-ribonucleotide from quinolinate
Step 1 of 1: nicotinate-nucleotide diphosphorylase (carboxylating) (EC 2.4.2.19). Genes: nadC (Q7NM79)
  nicotinate beta-D-ribonucleotide + CO2 + diphosphate = quinolinate + 5-phospho-alpha-D-ribose 1-diphosphate + 2 H(+) [RHEA:12733]

Pathway: NAD(+) biosynthesis (cofactor biosynthesis) in Gloeobacter violaceus PCC 7421.
